# Gemin8
Organism: Rattus norvegicus (translated from human by orthology)
Identifier: Q6AY77

Regulation collected from pathway and interaction resources:
- A0A0G2JSI8 regulates transcription of Gemin8 [HTRIdb; PMID 20610535]
- Foxp3 regulates transcription of Gemin8 [HTRIdb; PMID 20554955]